Lysine biosynthesis in Arcobacter nitrofigilis DSM 7299
Subsystem of EMBL GEMs Arcobacter nitrofigilis DSM 7299, a genome-scale metabolic model of Arcobacter nitrofigilis DSM 7299. It holds 3 reactions and 2 genes.
The model file names no subsystems; reactions are grouped by the subsystem or pathway that their identifiers have in BiGG, VMH, KEGG or MetaCyc, so a group may be only a fragment of its pathway.

reaction | equation | compartment | EC | gene rule | PMID
THPAT: L-2,3,4,5-tetrahydrodipicolinate N2-acetyltransferase | Acetyl-CoA + H2O + 2,3,4,5-Tetrahydrodipicolinate -> CoA + N-Acetyl-L-2-amino-6-oxopimelate | cytosol | 2.3.1.89 | WP_013136362.1 | -
ADAPAT: E N-acetyl-L,L-diaminopimelate aminotransferase | L-Glutamate + N-Acetyl-L-2-amino-6-oxopimelate <-> 2-Oxoglutarate + N6-Acetyl-LL-2,6-diaminoheptanedioate | cytosol | 2.6.1.- | WP_013136555.1 | -
DAPDA: N-acetyl-L,L-diaminopimelate deacetylase | H2O + N6-Acetyl-LL-2,6-diaminoheptanedioate <-> LL-2,6-Diaminoheptanedioate + Acetate | cytosol | 3.5.1.47 | - | -

Genes: WP_013136555.1, WP_013136362.1